Pyridoxal 5'-phosphate salvage in Leptobrachium leishanense

Class: Cofactor metabolism. Proteins placed by automatic annotation (unreviewed entries).

Sub-pathway: pyridoxal 5'-phosphate from pyridoxal
Step 1 of 1: pyridoxal kinase (EC 2.7.1.35). Genes: PDXK (A0A8C5P7J3)
  pyridoxal + ATP = pyridoxal 5'-phosphate + ADP + H(+) [RHEA:10224]
  pyridoxine + ATP = pyridoxine 5'-phosphate + ADP + H(+) [RHEA:25108]
  pyridoxamine + ATP = pyridoxamine 5'-phosphate + ADP + H(+) [RHEA:25104]

Not placed at a step:
Other members. Genes: PNPO (A0A8C5QAC7)
